Polypeptide chain elongation in Daejeonella lutea

Class: Protein biosynthesis. Proteins placed by automatic annotation (unreviewed entries).

Other members. Genes: efp (SAMN05661099_2412, A0A1T5DLG9)
